Organism: Thermogemmatispora aurantia. Proteins placed by automatic annotation (unreviewed entries).

Member: pyrroloquinoline-quinone synthase (EC 1.3.3.11). Genes: pqqC (KTAU_05530, A0A5J4K2J9)
  6-(2-amino-2-carboxyethyl)-7,8-dioxo-1,2,3,4,7,8-hexahydroquinoline-2,4-dicarboxylate + 3 O2 = pyrroloquinoline quinone + 2 H2O2 + 2 H2O + H(+) [RHEA:10692]
Member: PqqA peptide cyclase (EC 1.21.98.4). Genes: pqqE (KTAU_05550, A0A5J4K5C2)
  [PQQ precursor protein] + S-adenosyl-L-methionine = E-Y cross-linked-[PQQ precursor protein] + 5'-deoxyadenosine + L-methionine + H(+) [RHEA:56836]
Other members. Genes: pqqB (KTAU_05520, A0A5J4JX22), pqqD (KTAU_05540, A0A5J4K704)

Pathway: pyrroloquinoline quinone biosynthesis (cofactor biosynthesis) in Thermogemmatispora aurantia.
